Hydrogen sulfide biosynthesis in Sphingomonas desiccabilis

Class: Sulfur metabolism. Proteins placed by automatic annotation (unreviewed entries).

Sub-pathway: sulfite from sulfate
Step 1 of 3: sulfate adenylyltransferase (EC 2.7.7.4). Genes: cysD (EO081_10715, A0A4Q2IT50)
  sulfate + ATP + H(+) = adenosine 5'-phosphosulfate + diphosphate [RHEA:18133]
Step 1 of 3: sulfate adenylyltransferase (EC 2.7.7.4); adenylyl-sulfate kinase (EC 2.7.1.25). Genes: cysN (EO081_10710, A0A4Q2IPR2)
  sulfate + ATP + H(+) = adenosine 5'-phosphosulfate + diphosphate [RHEA:18133]
  adenosine 5'-phosphosulfate + ATP = 3'-phosphoadenylyl sulfate + ADP + H(+) [RHEA:24152]
